Organism: Halobellus clavatus. Proteins placed by automatic annotation (unreviewed entries).

Sub-pathway: protein N(6)-(lipoyl)lysine from octanoyl-[acyl-carrier-protein]
Step 2 of 2: lipoyl synthase (EC 2.8.1.8). Genes: lipA (SAMN04487946_10221, A0A1H3E5I4)
  [[Fe-S] cluster scaffold protein carrying a second [4Fe-4S](2+) cluster] + N(6)-octanoyl-L-lysyl-[protein] + 2 oxidized [2Fe-2S]-[ferredoxin] + 2 S-adenosyl-L-methionine + 4 H(+) = [[Fe-S] cluster scaffold protein] + N(6)-[(R)-dihydrolipoyl]-L-lysyl-[protein] + 4 Fe(3+) + 2 hydrogen sulfide + 2 5'-deoxyadenosine + 2 L-methionine + 2 reduced [2Fe-2S]-[ferredoxin] [RHEA:16585]

Pathway: protein lipoylation via endogenous pathway (protein modification) in Halobellus clavatus.
